Carbon fixation pathways in prokaryotes - Pseudomonas citronellolis
KEGG pathway pcq00720
Organism: Pseudomonas citronellolis (Prokaryotes > Bacteria > other Gammaproteobacteria > Pseudomonas)
Genes are placed on KEGG's reference pathway by orthology. The organism may not use every step.
Class: Metabolism > Energy metabolism

Phosphate acetyltransferase-acetate kinase pathway, acetyl-CoA => acetate (module M00579, complete in this genome)
(1) Acetyl-CoA <=> Acetyl phosphate. Acetyl-CoA + Orthophosphate <=> CoA + Acetyl phosphate (R00230, EC 2.3.1.8). Catalysed by phosphate acetyltransferase: pta (PcP3B5_51340).
(2) Acetyl phosphate <=> Acetate. ATP + Acetate <=> ADP + Acetyl phosphate (R00315, EC 2.7.2.1). Catalysed by acetate kinase: ackA_1 (PcP3B5_51330), ackA_2 (PcP3B5_53250).

Reductive citrate cycle (Arnon-Buchanan cycle) (module M00173, partly present)
(1) Acetyl-CoA => Pyruvate. Reaction R01196 or R10866. No gene is listed for this step.
(2) Pyruvate => Phosphoenolpyruvate. ATP + Pyruvate + H2O <=> AMP + Phosphoenolpyruvate + Orthophosphate (R00199, EC 2.7.9.2). Catalysed by pyruvate, water dikinase: ppsA (PcP3B5_39320).
(3) Phosphoenolpyruvate => Oxaloacetate. Orthophosphate + Oxaloacetate <=> H2O + Phosphoenolpyruvate + CO2 (R00345, EC 4.1.1.31). Catalysed by phosphoenolpyruvate carboxylase: ppc (PcP3B5_48210).
Alternative to steps 2-3: Pyruvate => Oxaloacetate. ATP + Pyruvate + HCO3- <=> ADP + Orthophosphate + Oxaloacetate (R00344, EC 6.4.1.1). Catalysed by pyruvate carboxylase subunit A: cfiB (PcP3B5_02750); pyruvate carboxylase subunit B: cfiA (PcP3B5_02760).
(4) Oxaloacetate => (S)-Malate. Reaction R00342. No gene is listed for this step.
(5) (S)-Malate <=> Fumarate. (S)-Malate <=> Fumarate + H2O (R01082, EC 4.2.1.2). Catalysed by fumarate hydratase, class I: fumB (PcP3B5_52920); fumarate hydratase, class II: fumC_1 (PcP3B5_11590), fumC_2 (PcP3B5_44100).
(6) Fumarate <=> Succinate. Quinone + Succinate <=> Hydroquinone + Fumarate (R02164, EC 1.3.5.1). Catalysed by succinate dehydrogenase flavoprotein subunit: sdhA_1 (PcP3B5_23730); succinate dehydrogenase iron-sulfur subunit: sdhB_1 (PcP3B5_23740), sdhB_2 (PcP3B5_27630); succinate dehydrogenase cytochrome b subunit: sdhC (PcP3B5_23710); succinate dehydrogenase membrane anchor subunit: sdhD (PcP3B5_23720).
(7) Succinate => Succinyl-CoA. ATP + Succinate + CoA <=> ADP + Orthophosphate + Succinyl-CoA (R00405, EC 6.2.1.5). Catalysed by succinyl-CoA synthetase alpha subunit: sucD (PcP3B5_23810); succinyl-CoA synthetase beta subunit: sucC (PcP3B5_23800).
(8) Succinyl-CoA => 2-Oxoglutarate. Reaction R01197. No gene is listed for this step.
(9) 2-Oxoglutarate => Isocitrate. Isocitrate + NADP+ <=> 2-Oxoglutarate + CO2 + NADPH + H+ (R00267, EC 1.1.1.42). Catalysed by isocitrate dehydrogenase: icd_1 (PcP3B5_38030), icd_2 (PcP3B5_38040).
(10) Isocitrate => cis-Aconitate. Isocitrate <=> cis-Aconitate + H2O (R01900, EC 4.2.1.3). Catalysed by aconitate hydratase: acnA (PcP3B5_35780); aconitate hydratase 2 / 2-methylisocitrate dehydratase: acnB (PcP3B5_22040).
(11) cis-Aconitate => Citrate. Citrate <=> cis-Aconitate + H2O (R01325, EC 4.2.1.3). Catalysed by aconitate hydratase: acnA; aconitate hydratase 2 / 2-methylisocitrate dehydratase: acnB.
(12) Citrate => (3S)-Citryl-CoA. Reaction R01322. No gene is listed for this step.
(13) (3S)-Citryl-CoA => Oxaloacetate + Acetyl-CoA. Reaction R00354. No gene is listed for this step.

Further reactions
Acetyl-CoA => Malonyl-CoA. ATP + Acetyl-CoA + HCO3- <=> ADP + Orthophosphate + Malonyl-CoA (R00742, EC 6.4.1.2). Catalysed by acetyl-CoA carboxylase, biotin carboxylase subunit: accC_2 (PcP3B5_55940); acetyl-CoA carboxylase carboxyl transferase subunit alpha: accA (PcP3B5_47560); acetyl-CoA carboxylase carboxyl transferase subunit beta: accD (PcP3B5_17820); acetyl-CoA carboxylase biotin carboxyl carrier protein: accB (PcP3B5_55930).
Acetoacetyl-CoA => Acetyl-CoA. 2 Acetyl-CoA <=> CoA + Acetoacetyl-CoA (R00238, EC 2.3.1.9). Catalysed by acetyl-CoA C-acetyltransferase: thlA_1 (PcP3B5_09930), bktB (PcP3B5_25250), thlA_2 (PcP3B5_30320), thlA_3 (PcP3B5_30390), fadA_2 (PcP3B5_38500), phbA (PcP3B5_42830), thlA_4 (PcP3B5_54050), fadI (PcP3B5_55400).
10-Formyltetrahydrofolate => 5,10-Methenyltetrahydrofolate. 5,10-Methenyltetrahydrofolate + H2O <=> 10-Formyltetrahydrofolate + H+ (R01655, EC 3.5.4.9). Catalysed by methylenetetrahydrofolate dehydrogenase (NADP+) / methenyltetrahydrofolate cyclohydrolase: folD_1 (PcP3B5_20510), folD_2 (PcP3B5_34460).
5,10-Methenyltetrahydrofolate => 5,10-Methylenetetrahydrofolate. 5,10-Methylenetetrahydrofolate + NADP+ <=> 5,10-Methenyltetrahydrofolate + NADPH (R01220, EC 1.5.1.5). Catalysed by methylenetetrahydrofolate dehydrogenase (NADP+) / methenyltetrahydrofolate cyclohydrolase: folD_1, folD_2.
5,10-Methylenetetrahydrofolate => 5-Methyltetrahydrofolate. 5-Methyltetrahydrofolate + NAD+ <=> 5,10-Methylenetetrahydrofolate + NADH + H+ (R07168, EC 1.5.1.54). Catalysed by methylenetetrahydrofolate reductase (NADH): metF (PcP3B5_58250).
Acetate => Acetyl-CoA. ATP + Acetate + CoA <=> AMP + Diphosphate + Acetyl-CoA (R00235, EC 6.2.1.1). Catalysed by acetyl-CoA synthetase: acs (PcP3B5_15620), acsA_2 (PcP3B5_30300), acsA_4 (PcP3B5_54030).

Modules complete in this genome
Phosphate acetyltransferase-acetate kinase pathway, acetyl-CoA => acetate (M00579)
